One subsystem of AGORA2 Bifidobacterium boum DSM 20432, a genome-scale metabolic model of Bifidobacterium boum DSM 20432, version 2.01: 16 reactions and 15 genes.

1. aspartate kinase, irreversible
   L-aspartate + ATP -> 4-Phospho-L-aspartate + ADP  (cytosol)

2. aspartate-semialdehyde dehydrogenase, EC 1.2.1.11
   L-Aspartate 4-semialdehyde + NADP+ + phosphate <-> 4-Phospho-L-aspartate + H+ + NADPH  (cytosol)
   Genes: g.239935.CDS.856 or g.239935.CDS.856
   MetaNetX MNXR832

3. choline dehydrogenase, EC 1.1.1.-, 1.1.1.1
   Choline + NAD+ -> betaine aldehyde + H+ + NADH  (cytosol)
   Genes: g.239935.CDS.1581
   Rhea 33054; KEGG R08557; MetaNetX MNXR96697

4. glycine cleavage complex, EC 2.1.2.10
   S-Aminomethyldihydrolipoylprotein + 5,6,7,8-Tetrahydrofolate -> Dihydrolipolprotein + 5,10-Methylenetetrahydrofolate + Ammonium  (cytosol)
   Genes: g.239935.CDS.187 and unknown gene
   MetaNetX MNXR82977

5. glycine-cleavage complex, EC 1.8.1.4
   Dihydrolipolprotein + NAD+ -> H+ + Lipoylprotein + NADH  (cytosol)
   Genes: (unknown gene and g.239935.CDS.187) or (unknown gene and g.239935.CDS.187 and unknown gene)
   MetaNetX MNXR2572

6. Glycine Hydroxymethyltransferase, Reversible, EC 2.1.2.1
   L-serine + 5,6,7,8-Tetrahydrofolate <-> Glycine + H2O + 5,10-Methylenetetrahydrofolate  (cytosol)
   Rhea 15484; KEGG R00945; MetaNetX MNXR100142

7. homoserine dehydrogenase (NADH), EC 1.1.1.3
   L-homoserine + NAD+ <-> L-Aspartate 4-semialdehyde + H+ + NADH  (cytosol)
   Genes: g.239935.CDS.1534 or g.239935.CDS.1534
   MetaNetX MNXR3044

8. homoserine dehydrogenase (NADPH), EC 1.1.1.3
   L-homoserine + NADP+ <-> L-Aspartate 4-semialdehyde + H+ + NADPH  (cytosol)
   Genes: g.239935.CDS.1534 or g.239935.CDS.1534
   MetaNetX MNXR3045

9. homoserine kinase, EC 2.7.1.39
   ATP + L-homoserine -> ADP + H+ + O-phosphonato-L-homoserine(2-)  (cytosol)
   Genes: g.239935.CDS.1706 or g.239935.CDS.1701
   Rhea 13988; KEGG R01771; MetaNetX MNXR100737

10. Threonine Synthase, EC 4.2.3.1
   H2O + O-phosphonato-L-homoserine(2-) -> phosphate + L-threonine  (cytosol)
   Genes: g.239935.CDS.1663
   KEGG R01466; MetaNetX MNXR104846

11. Threonine aldolase
   L-threonine -> Acetaldehyde + Glycine  (cytosol)
   Genes: g.239935.CDS.1265

12. L-Threonine Deaminase, EC 4.3.1.19
   L-threonine -> 2-Oxobutanoate + Ammonium  (cytosol)
   Genes: g.239935.CDS.1594
   KEGG R00996; MetaNetX MNXR104714

13. 3-Phospho-D-glycerateNAD+ 2-oxidoreductase, EC 1.1.1.95
   3-Phospho-D-glycerate + NAD+ <-> 3-phosphonatooxypyruvate(3-) + H+ + NADH  (cytosol)
   Genes: g.239935.CDS.1101 or g.239935.CDS.1780 or g.239935.CDS.478
   MetaNetX MNXR4184

14. Phosphoserine Transaminase, EC 2.6.1.52
   3-phosphonatooxypyruvate(3-) + L-glutamate -> 2-Oxoglutarate + O-Phospho-L-serine  (cytosol)
   Genes: g.239935.CDS.1229
   Rhea 14332; KEGG R04173; MetaNetX MNXR103225

15. Phosphoserine Phosphatase (L-Serine), EC 3.1.3.3
   H2O + O-Phospho-L-serine -> phosphate + L-serine  (cytosol)
   Genes: g.239935.CDS.1639
   Rhea 21211; KEGG R00582; MetaNetX MNXR103260

16. L-Serine hydro-lyase (adding homocysteine)
   Hydrogen sulfide + L-serine -> L-cysteine + H2O  (cytosol)
   Genes: g.239935.CDS.1060
   MetaNetX MNXR35532

Subsystem: Glycine, serine, alanine, and threonine metabolism